One subsystem of Path2Models BMID000000141339, a genome-scale metabolic model of Anolis carolinensis: 5 reactions and 8 genes.
The model assigns no subsystems; reactions are grouped by the KEGG pathway of their KEGG reaction, so a group may be only a fragment of its pathway. Arrows are two-way because the pipeline did not curate directions.

reaction | equation | compartment | EC | gene rule | PMID
(R)-3-Hydroxybutanoate:NAD+ oxidoreductase | (R)-3-hydroxybutanoate + NAD(+) <=> H(+) + NADH(2-) + acetoacetate | intracellular | 1.1.1.30 | LOC100557141 or bdh1 | -
(S)-3-hydroxy-3-methylglutaryl-CoA acetoacetate-lyase (acetyl-CoA-forming) | acetoacetate + acetyl-CoA(4-) <=> (3S)-3-hydroxy-3-methylglutaryl-CoA(5-) | intracellular | 4.1.3.4 | hmgcl | -
acetyl-CoA:acetoacetyl-CoA C-acetyltransferase (thioester-hydrolysing, carboxymethyl-forming) | H(+) + CoA + (3S)-3-hydroxy-3-methylglutaryl-CoA(5-) <=> acetoacetyl-CoA(4-) + H2O + acetyl-CoA(4-) | intracellular | 2.3.3.10, 4.1.3.5 | hmgcs2 or hmgcs1 | -
Acetyl-CoA:acetyl-CoA C-acetyltransferase | CoA + acetoacetyl-CoA(4-) <=> 2 acetyl-CoA(4-) | intracellular | 2.3.1.16, 2.3.1.9 | acat1 or acat2 | -
succinyl-CoA:acetoacetate CoA-transferase | acetoacetate + succinyl-CoA(5-) <=> acetoacetyl-CoA(4-) + succinate(2-) | intracellular | 2.8.3.5 | oxct1 | -

Genes: acat1, acat2, hmgcs2, hmgcs1, hmgcl, LOC100557141, bdh1, oxct1

Subsystem: Synthesis and degradation of ketone bodies